Pyrimidine biosynthesis in Mesoplasma florum W37

Genome GCF_000479355.1 (Mycoplasmota); 3 of 10 orthologous groups present.

- Adk, Adenylate kinase (COG0563; EC 2.7.4.3): MFLW37_RS00750 (WP_023025476.1, 212 aa)
- PyrH, Uridylate kinase (COG0528; EC 2.7.4.22): MFLW37_RS03155 (WP_023026088.1, 238 aa)
- PyrG, CTP synthase (UTP-ammonia lyase) (COG0504; EC 6.3.4.2): MFLW37_RS03615 (WP_023026224.1, 533 aa)
Not found in this genome: PyrB (COG0540), PyrC (COG0418), AllB (COG0044), PyrD (COG0167), PyrE (COG0461), PyrF (COG0284), Ndk (COG0105)
